Organism: Solanum lycopersicum

Receptors in cell-cell communication lists:
- K4B7J8: listed by PlantPhoneDB; from orthologs
- K4BCG2: listed by PlantPhoneDB; from orthologs
- K4BX68: listed by PlantPhoneDB; from orthologs
- K4BX69: listed by PlantPhoneDB; from orthologs
- K4BX70: listed by PlantPhoneDB; from orthologs
- K4BX72: listed by PlantPhoneDB; from orthologs
- K4BX73: listed by PlantPhoneDB; from orthologs
- K4CRE6: listed by PlantPhoneDB; from orthologs
- K4CRU7: listed by PlantPhoneDB; from orthologs
- K4CRU8: listed by PlantPhoneDB; from orthologs
- K4CRU9: listed by PlantPhoneDB; from orthologs
- K4CRV0: listed by PlantPhoneDB; from orthologs
- K4CRZ6: listed by PlantPhoneDB; from orthologs
- K4D1Z5: listed by PlantPhoneDB; from orthologs
- K4DAS1: listed by PlantPhoneDB; from orthologs

Ligand: K4CKR2